Organism: Solanum lycopersicum
Source: MapMan bin assignment (PLAZA 5.0)

Genes assigned to this bin (1):
- LOC101253186 (cell division topological specificity factor homolog, chloroplastic)

MapMan bin: Cell cycle organisation > organelle division > plastid division > FtsZ ring placement > assembly factor (MinE)
Identifier: 13.6.1.2.3
Parent bin: Cell cycle organisation > organelle division > plastid division > FtsZ ring placement
